Pyridoxal 5'-phosphate salvage in Bizionia argentinensis JUB59

Class: Cofactor metabolism. Proteins placed by automatic annotation (unreviewed entries).

Sub-pathway: pyridoxal 5'-phosphate from pyridoxine 5'-phosphate
Step 1 of 1: pyridoxal 5'-phosphate synthase (EC 1.4.3.5). Genes: pdxH (BZARG_2989, G2EFJ9)
  pyridoxine 5'-phosphate + O2 = pyridoxal 5'-phosphate + H2O2 [RHEA:15149]
  pyridoxamine 5'-phosphate + O2 + H2O = pyridoxal 5'-phosphate + H2O2 + NH4(+) [RHEA:15817]
